Carnitine metabolism in Ruegeria denitrificans

Class: Amine and polyamine metabolism. Proteins placed by automatic annotation (unreviewed entries).

Member: carnitine 3-dehydrogenase (EC 1.1.1.108). Genes: lcdH_2 (RUE5091_00693, A0A0P1I3Q8)
  carnitine + NAD(+) = 3-dehydrocarnitine + NADH + H(+) [RHEA:19265]
